# Protein biosynthesis > ribosome biogenesis > small ribosomal subunit (SSU) > SSU proteome > component uS2

Organism: Zea mays
Source: MapMan bin assignment (MapMan store resource 537)

Genes assigned to this bin (6):
- LOC100283431 (40S ribosomal protein SA-like)
- LOC103631800 (ribosomal protein SA pseudogene)
- LOC103639501 (40S ribosomal protein SA-like)
- LOC100282918 (40S ribosomal protein SA-like)
- LOC100273170 (40S ribosomal protein SA-like)
- LOC100273082 (40S ribosomal protein SA-like)

Identifier: 17.1.3.1.2
Parent bin: Protein biosynthesis > ribosome biogenesis > small ribosomal subunit (SSU) > SSU proteome
